Glycerol degradation via glycerol kinase pathway in Saonia flava

Class: Polyol metabolism. Proteins placed by automatic annotation (unreviewed entries).

Sub-pathway: sn-glycerol 3-phosphate from glycerol
Step 1 of 1: glycerol kinase (EC 2.7.1.30). Genes: glpK (GGR42_002296, A0A846R393)
  glycerol + ATP = sn-glycerol 3-phosphate + ADP + H(+) [RHEA:21644]
